Organism: Aureicoccus marinus. Proteins placed by automatic annotation (unreviewed entries).

Sub-pathway: protoheme from protoporphyrin-IX
Step 1 of 1: protoporphyrin ferrochelatase (EC 4.98.1.1); coproporphyrin ferrochelatase (EC 4.99.1.9). Genes: hemH (BST99_10875, A0A2S7T8A3)
  heme b + 2 H(+) = protoporphyrin IX + Fe(2+) [RHEA:22584]
  Fe-coproporphyrin III + 2 H(+) = coproporphyrin III + Fe(2+) [RHEA:49572]

Pathway: protoheme biosynthesis (porphyrin-containing compound metabolism) in Aureicoccus marinus.
